Organism: Brachypodium distachyon. PlantSEED functional roles with their genes and reactions; genes were assigned by protein similarity to curated Arabidopsis enzymes.

NAD-dependent malic enzyme (EC 1.1.1.38)
  genes: Bradi1g27000.1, Bradi3g30230.1
  NAD + L-Malate <=> NADH + CO2 + Pyruvate
Dihydrolipoamide acetyltransferase component of pyruvate dehydrogenase complex (EC 2.3.1.12)
  genes: Bradi3g17280.4, Bradi1g52260.3, Bradi3g00857.2, Bradi4g29920.1, Bradi3g36520.1, Bradi4g41000.1
  NAD + CoA + Pyruvate <=> NADH + CO2 + Acetyl-CoA
Dihydrolipoamide dehydrogenase of pyruvate dehydrogenase complex (EC 1.8.1.4)
  genes: Bradi2g12520.1, Bradi2g34970.1
  NAD + CoA + Pyruvate <=> NADH + CO2 + Acetyl-CoA
Pyruvate dehydrogenase E1 component alpha subunit (EC 1.2.4.1)
  genes: Bradi1g44480.1, Bradi3g59750.1, Bradi5g01420.1
  NAD + CoA + Pyruvate <=> NADH + CO2 + Acetyl-CoA
Pyruvate dehydrogenase E1 component beta subunit (EC 1.2.4.1)
  genes: Bradi3g41480.1, Bradi4g34810.1, Bradi1g13777.1, Bradi4g01460.2
  NAD + CoA + Pyruvate <=> NADH + CO2 + Acetyl-CoA
Citrate synthase (si) (EC 2.3.3.1)
  genes: Bradi3g08910.1, Bradi3g06930.1
  CoA + H+ + Citrate <=> H2O + Acetyl-CoA + Oxaloacetate
Malate dehydrogenase (EC 1.1.1.37)
  genes: Bradi2g15740.1, Bradi2g45200.2, Bradi1g07170.1, Bradi4g00910.3, Bradi4g02920.1, Bradi3g37140.1, Bradi5g17700.1, Bradi3g28820.1
  NAD + L-Malate <=> NADH + Oxaloacetate + H+
Succinyl-CoA ligase [ADP-forming] alpha chain (EC 6.2.1.5)
  genes: Bradi1g23600.1
  ATP + CoA + Succinate <=> ADP + Phosphate + Succinyl-CoA
Succinyl-CoA ligase [ADP-forming] beta chain (EC 6.2.1.5)
  genes: Bradi3g49070.1
  ATP + CoA + Succinate <=> ADP + Phosphate + Succinyl-CoA
2-oxoglutarate dehydrogenase E1 component (EC 1.2.4.2)
  genes: Bradi5g08230.1, Bradi5g08235.1
  NAD + CoA + 2-Oxoglutarate <=> NADH + CO2 + Succinyl-CoA
Dihydrolipoamide dehydrogenase of 2-oxoglutarate dehydrogenase (EC 1.8.1.4)
  genes: Bradi2g12310.1, Bradi2g34770.1
  NAD + CoA + 2-Oxoglutarate <=> NADH + CO2 + Succinyl-CoA
Dihydrolipoamide succinyltransferase component (E2) of 2-oxoglutarate dehydrogenase complex (EC 2.3.1.61)
  genes: Bradi1g14410.1
  NAD + CoA + 2-Oxoglutarate <=> NADH + CO2 + Succinyl-CoA
Malate synthase (EC 2.3.3.9)
  genes: Bradi5g13940.1
  CoA + H+ + L-Malate <=> H2O + Acetyl-CoA + Glyoxalate
Isocitrate lyase (EC 4.1.3.1), group II (plants and fungi)
  genes: Bradi1g25870.1
  D-threo-Isocitric acid <=> Succinate + Glyoxalate
Fumarate hydratase class II (EC 4.2.1.2)
  genes: Bradi1g63020.1
  L-Malate <=> H2O + Fumarate
Aconitate hydratase (EC 4.2.1.3)
  genes: Bradi1g75960.1, Bradi3g15050.1
  D-threo-Isocitric acid <=> H2O + cis-Aconitate
  Citrate <=> H2O + cis-Aconitate
Succinate dehydrogenase (ubiquinone) cytochrome b560 subunit SDH3/SDHC
  genes: Bradi1g27980.1, Bradi1g26050.1
  Succinate + Ubiquinone-8 => Fumarate + Ubiquinol-8
Succinate dehydrogenase (ubiquinone) flavoprotein subunit SDH1/SDHA (EC 1.3.5.1)
  genes: Bradi1g07020.1, Bradi1g57930.1
  Succinate + Ubiquinone-8 => Fumarate + Ubiquinol-8
Succinate dehydrogenase (ubiquinone) iron-sulfur subunit SDH2/SDHB (EC 1.3.5.1)
  genes: Bradi3g13980.1, Bradi4g29071.1
  Succinate + Ubiquinone-8 => Fumarate + Ubiquinol-8
Succinate dehydrogenase (ubiquinone) plant-specific subunit SDH5
  genes: Bradi5g09750.1, Bradi1g50100.1
  Succinate + Ubiquinone-8 => Fumarate + Ubiquinol-8
Succinate dehydrogenase (ubiquinone) plant-specific subunit SDH6
  genes: Bradi3g13580.1
  Succinate + Ubiquinone-8 => Fumarate + Ubiquinol-8
Succinate dehydrogenase (ubiquinone) plant-specific subunit SDH7
  genes: Bradi5g16680.2, Bradi4g29487.1
  Succinate + Ubiquinone-8 => Fumarate + Ubiquinol-8
Succinate dehydrogenase (ubiquinone) plant-specific subunit SDH8
  genes: Bradi1g49455.1, Bradi4g36150.2, Bradi1g75326.1
  Succinate + Ubiquinone-8 => Fumarate + Ubiquinol-8
Pyruvate decarboxylase (EC 4.1.1.1)
  genes: Bradi1g16660.1, Bradi1g65440.1, Bradi2g03840.1
  Pyruvate + H+ => CO2 + Acetaldehyde
Acetolactate synthase large subunit (EC 2.2.1.6)
  genes: Bradi3g44130.1, Bradi5g08220.1
  2 Pyruvate + H+ => CO2 + (S)-2-Acetolactate
  Pyruvate + H+ + 2-Oxobutyrate => CO2 + 2-Aceto-2-hydroxybutanoate
Acetolactate synthase small subunit (EC 2.2.1.6)
  genes: Bradi3g48370.1, Bradi4g20840.1
  2 Pyruvate + H+ => CO2 + (S)-2-Acetolactate
  Pyruvate + H+ + 2-Oxobutyrate => CO2 + 2-Aceto-2-hydroxybutanoate

PlantSEED subsystem: TCA cycle.
Class: Central Carbon
MetaCyc pathways covered: glyoxylate cycle; TCA cycle II (plants and fungi)